One subsystem of EMBL GEMs Thalassospira profundimaris WP0211, a genome-scale metabolic model of Thalassospira profundimaris WP0211: 137 reactions and 16 genes.
The model file names no subsystems; reactions are grouped by the subsystem or pathway that their identifiers have in BiGG, VMH, KEGG or MetaCyc, so a group may be only a fragment of its pathway.

1. Acyl-(acyl carrier protein):phosphate acyltransferase (C12:0)
   Dodecanoyl-ACP (n-C12:0ACP) + H+ + Phosphate → Acyl carrier protein + Dodecanoly-phosphate (n-C12:0)  (cytosol)
   Genes: WP_051007644.1

2. Acyl-phosphate:glycerol-3-phosphate acyltransferase (C12:0)
   Dodecanoly-phosphate (n-C12:0) + Glycerol 3-phosphate → 1-dodecanoyl-sn-glycerol 3-phosphate + H+ + Phosphate  (cytosol)
   Genes: WP_008890783.1

3. 1-tetradecanoyl-sn-glycerol 3-phosphate O-acyltransferase (n-C12:0), EC 2.3.1.51
   1-dodecanoyl-sn-glycerol 3-phosphate + Dodecanoyl-ACP (n-C12:0ACP) → Acyl carrier protein + 1,2-didodecanoyl-sn-glycerol 3-phosphate  (cytosol)
   Genes: WP_008888853.1 or WP_008889152.1

4. CDP-diacylglycerol synthetase (n-C12:0), EC 2.7.7.41
   CTP + H+ + 1,2-didodecanoyl-sn-glycerol 3-phosphate → CDP-1,2-didodecanoylglycerol + Diphosphate  (cytosol)
   Genes: WP_008891201.1

5. Phosphatidylglycerol synthase (n-C12:0), EC 2.7.8.5
   CDP-1,2-didodecanoylglycerol + Glycerol 3-phosphate → CMP + H+ + Phosphatidylglycerophosphate (didodecanoyl, n-C12:0)  (cytosol)
   Genes: WP_040822814.1

6. Phosphatidylglycerol phosphate phosphatase (n-C14:0), EC 3.1.3.27
   H2O + Phosphatidylglycerophosphate (didodecanoyl, n-C12:0) → Phosphatidylglycerol (didodecanoyl, n-C12:0) + Phosphate  (cytosol)
   Genes: WP_008891164.1

7. Phosphatidylserine syntase (n-C12:0), EC 2.7.8.8
   CDP-1,2-didodecanoylglycerol + L-Serine → CMP + H+ + Phosphatidylserine (didodecanoyl, n-C12:0)  (cytosol)

8. Phosphatidylserine decarboxylase (n-C12:0), EC 4.1.1.65
   H+ + Phosphatidylserine (didodecanoyl, n-C12:0) → CO2 + Phosphatidylethanolamine (didodecanoyl, n-C12:0)  (cytosol)
   Genes: WP_008890308.1

9. Phosphatidate phosphatase (n-C12:0)
   H2O + 1,2-didodecanoyl-sn-glycerol 3-phosphate → 1,2-Diacyl-sn-glycerol (didodecanoyl, n-C12:0) + Phosphate  (cytosol)

10. Diacylglycerol kinase (n-C12:0)
   1,2-Diacyl-sn-glycerol (didodecanoyl, n-C12:0) + ATP → ADP + H+ + 1,2-didodecanoyl-sn-glycerol 3-phosphate  (cytosol)
   Genes: WP_008891534.1

11. Acylphosphatase (C12:0)
   Dodecanoly-phosphate (n-C12:0) + H2O → Dodecanoate (n-C12:0) + 2 H+ + Phosphate  (cytosol)
   Genes: WP_008892222.1

12. Acyl-(acyl carrier protein):phosphate acyltransferase (C14:0)
   H+ + Myristoyl-ACP (n-C14:0ACP) + Phosphate → Acyl carrier protein + Tetradecanoyl-phosphate (n-C14:0)  (cytosol)
   Genes: WP_051007644.1

13. Acyl-phosphate:glycerol-3-phosphate acyltransferase (C14:0)
   Glycerol 3-phosphate + Tetradecanoyl-phosphate (n-C14:0) → 1-tetradecanoyl-sn-glycerol 3-phosphate + H+ + Phosphate  (cytosol)
   Genes: WP_008890783.1

14. 1-tetradecanoyl-sn-glycerol 3-phosphate O-acyltransferase (n-C14:0), EC 2.3.1.51
   1-tetradecanoyl-sn-glycerol 3-phosphate + Myristoyl-ACP (n-C14:0ACP) → Acyl carrier protein + 1,2-ditetradecanoyl-sn-glycerol 3-phosphate  (cytosol)
   Genes: WP_008888853.1 or WP_008889152.1

15. CDP-diacylglycerol synthetase (n-C14:0), EC 2.7.7.41
   CTP + H+ + 1,2-ditetradecanoyl-sn-glycerol 3-phosphate → CDP-1,2-ditetradecanoylglycerol + Diphosphate  (cytosol)
   Genes: WP_008891201.1

16. Phosphatidylglycerol synthase (n-C14:0)
   CDP-1,2-ditetradecanoylglycerol + Glycerol 3-phosphate → CMP + H+ + Phosphatidylglycerophosphate (ditetradecanoyl, n-C14:0)  (cytosol)
   Genes: WP_040822814.1

17. Phosphatidylglycerol phosphate phosphatase (n-C14:0)
   H2O + Phosphatidylglycerophosphate (ditetradecanoyl, n-C14:0) → Phosphatidylglycerol (ditetradecanoyl, n-C14:0) + Phosphate  (cytosol)
   Genes: WP_008891164.1

18. Phosphatidylserine syntase (n-C14:0)
   CDP-1,2-ditetradecanoylglycerol + L-Serine → CMP + H+ + Phosphatidylserine (ditetradecanoyl, n-C14:0)  (cytosol)

19. Phosphatidylserine decarboxylase (n-C14:0)
   H+ + Phosphatidylserine (ditetradecanoyl, n-C14:0) → CO2 + Phosphatidylethanolamine (ditetradecanoyl, n-C14:0)  (cytosol)
   Genes: WP_008890308.1

20. Phosphatidate phosphatase (n-C14:0)
   H2O + 1,2-ditetradecanoyl-sn-glycerol 3-phosphate → 1,2-Diacyl-sn-glycerol (ditetradecanoyl, n-C14:0) + Phosphate  (cytosol)

21. Diacylglycerol kinase (n-C14:0)
   1,2-Diacyl-sn-glycerol (ditetradecanoyl, n-C14:0) + ATP → ADP + H+ + 1,2-ditetradecanoyl-sn-glycerol 3-phosphate  (cytosol)
   Genes: WP_008891534.1

22. Acylphosphatase (C14:0)
   H2O + Tetradecanoyl-phosphate (n-C14:0) → 2 H+ + Phosphate + Tetradecanoate (n-C14:0)  (cytosol)
   Genes: WP_008892222.1

23. Acyl-(acyl carrier protein):phosphate acyltransferase (C14:1)
   H+ + Phosphate + Cis-tetradec-7-enoyl-[acyl-carrier protein] (n-C14:1) → Acyl carrier protein + Tetradecanoyl-phosphate (n-C14:1)  (cytosol)
   Genes: WP_051007644.1

24. Acyl-phosphate:glycerol-3-phosphate acyltransferase (C14:1)
   Glycerol 3-phosphate + Tetradecanoyl-phosphate (n-C14:1) → 1-tetradec-7-enoyl-sn-glycerol 3-phosphate + H+ + Phosphate  (cytosol)
   Genes: WP_008890783.1

25. 1-tetradec-7-enoyl-sn-glycerol 3-phosphate O-acyltransferase (n-C14:1), EC 2.3.1.51
   1-tetradec-7-enoyl-sn-glycerol 3-phosphate + Cis-tetradec-7-enoyl-[acyl-carrier protein] (n-C14:1) → Acyl carrier protein + 1,2-ditetradec-7-enoyl-sn-glycerol 3-phosphate  (cytosol)
   Genes: WP_008889152.1

26. CDP-diacylglycerol synthetase (n-C14:1), EC 2.7.7.41
   CTP + H+ + 1,2-ditetradec-7-enoyl-sn-glycerol 3-phosphate → CDP-1,2-ditetradec-7-enoylglycerol + Diphosphate  (cytosol)
   Genes: WP_008891201.1

27. Phosphatidylglycerol synthase (n-C14:1)
   CDP-1,2-ditetradec-7-enoylglycerol + Glycerol 3-phosphate → CMP + H+ + Phosphatidylglycerophosphate (ditetradec-7-enoyl, n-C14:1)  (cytosol)
   Genes: WP_040822814.1

28. Phosphatidylglycerol phosphate phosphatase (n-C14:1)
   H2O + Phosphatidylglycerophosphate (ditetradec-7-enoyl, n-C14:1) → Phosphatidylglycerol (ditetradec-7-enoyl, n-C14:1) + Phosphate  (cytosol)
   Genes: WP_008891164.1

29. Phosphatidylserine syntase (n-C14:1)
   CDP-1,2-ditetradec-7-enoylglycerol + L-Serine → CMP + H+ + Phosphatidylserine (ditetradec-7-enoyl, n-C14:1)  (cytosol)

30. Phosphatidylserine decarboxylase (n-C14:1)
   H+ + Phosphatidylserine (ditetradec-7-enoyl, n-C14:1) → CO2 + Phosphatidylethanolamine (ditetradec-7-enoyl, n-C14:1)  (cytosol)
   Genes: WP_008890308.1

31. Phosphatidate phosphatase (n-C14:1)
   H2O + 1,2-ditetradec-7-enoyl-sn-glycerol 3-phosphate → 1,2-Diacyl-sn-glycerol (ditetradec-7-enoyl, n-C14:1) + Phosphate  (cytosol)

32. Diacylglycerol kinase (n-C14:1)
   1,2-Diacyl-sn-glycerol (ditetradec-7-enoyl, n-C14:1) + ATP → ADP + H+ + 1,2-ditetradec-7-enoyl-sn-glycerol 3-phosphate  (cytosol)
   Genes: WP_008891534.1

33. Acylphosphatase (C14:1)
   H2O + Tetradecanoyl-phosphate (n-C14:1) → 2 H+ + Phosphate + Tetradecenoate (n-C14:1)  (cytosol)
   Genes: WP_008892222.1

34. Acyl-(acyl carrier protein):phosphate acyltransferase (C16:0)
   H+ + Palmitoyl-ACP (n-C16:0ACP) + Phosphate → Acyl carrier protein + Hexadecanoyl-phosphate (n-C16:0)  (cytosol)
   Genes: WP_051007644.1

35. Acyl-phosphate:glycerol-3-phosphate acyltransferase (C16:0)
   Glycerol 3-phosphate + Hexadecanoyl-phosphate (n-C16:0) → 1-hexadecanoyl-sn-glycerol 3-phosphate + H+ + Phosphate  (cytosol)
   Genes: WP_008890783.1

36. 1-hexadecanoyl-sn-glycerol 3-phosphate O-acyltransferase (n-C16:0), EC 2.3.1.51
   1-hexadecanoyl-sn-glycerol 3-phosphate + Palmitoyl-ACP (n-C16:0ACP) → Acyl carrier protein + 1,2-dihexadecanoyl-sn-glycerol 3-phosphate  (cytosol)
   Genes: WP_008888853.1 or WP_008889152.1

37. CDP-diacylglycerol synthetase (n-C16:0), EC 2.7.7.41
   CTP + H+ + 1,2-dihexadecanoyl-sn-glycerol 3-phosphate → CDP-1,2-dihexadecanoylglycerol + Diphosphate  (cytosol)
   Genes: WP_008891201.1

38. Phosphatidylglycerol synthase (n-C16:0), EC 2.7.8.5
   CDP-1,2-dihexadecanoylglycerol + Glycerol 3-phosphate → CMP + H+ + Phosphatidylglycerophosphate (dihexadecanoyl, n-C16:0)  (cytosol)
   Genes: WP_040822814.1

39. Phosphatidylglycerol phosphate phosphatase (n-C16:0), EC 3.1.3.27
   H2O + Phosphatidylglycerophosphate (dihexadecanoyl, n-C16:0) → Phosphatidylglycerol (dihexadecanoyl, n-C16:0) + Phosphate  (cytosol)
   Genes: WP_008891164.1

40. Phosphatidylserine syntase (n-C16:0), EC 2.7.8.8
   CDP-1,2-dihexadecanoylglycerol + L-Serine → CMP + H+ + Phosphatidylserine (dihexadecanoyl, n-C16:0)  (cytosol)
   Genes: WP_008890307.1

41. Phosphatidylserine decarboxylase (n-C16:0), EC 4.1.1.65
   H+ + Phosphatidylserine (dihexadecanoyl, n-C16:0) → CO2 + Phosphatidylethanolamine (dihexadecanoyl, n-C16:0)  (cytosol)
   Genes: WP_008890308.1

42. Phosphatidate phosphatase (n-C16:0), EC 3.1.3.4
   H2O + 1,2-dihexadecanoyl-sn-glycerol 3-phosphate → 1,2-Diacyl-sn-glycerol (dihexadecanoyl, n-C16:0) + Phosphate  (cytosol)

43. Diacylglycerol kinase (n-C16:0), EC 2.7.1.107
   1,2-Diacyl-sn-glycerol (dihexadecanoyl, n-C16:0) + ATP → ADP + H+ + 1,2-dihexadecanoyl-sn-glycerol 3-phosphate  (cytosol)
   Genes: WP_008891534.1

44. Acylphosphatase (C16:0)
   H2O + Hexadecanoyl-phosphate (n-C16:0) → 2 H+ + Hexadecanoate (n-C16:0) + Phosphate  (cytosol)
   Genes: WP_008892222.1

45. Acyl-(acyl carrier protein):phosphate acyltransferase (C16:1)
   H+ + Cis-hexadec-9-enoyl-[acyl-carrier protein] (n-C16:1) + Phosphate → Acyl carrier protein + Hexadecanoyl-phosphate (n-C16:1)  (cytosol)
   Genes: WP_051007644.1

46. Acyl-phosphate:glycerol-3-phosphate acyltransferase (C16:1)
   Glycerol 3-phosphate + Hexadecanoyl-phosphate (n-C16:1) → 1-hexadec-9-enoyl-sn-glycerol 3-phosphate + H+ + Phosphate  (cytosol)
   Genes: WP_008890783.1

47. 1-hexadec-7-enoyl-sn-glycerol 3-phosphate O-acyltransferase (n-C16:1), EC 2.3.1.51
   1-hexadec-9-enoyl-sn-glycerol 3-phosphate + Cis-hexadec-9-enoyl-[acyl-carrier protein] (n-C16:1) → Acyl carrier protein + 1,2-dihexadec-9-enoyl-sn-glycerol 3-phosphate  (cytosol)
   Genes: WP_008888853.1 or WP_008889152.1

48. CDP-diacylglycerol synthetase (n-C16:1), EC 2.7.7.41
   CTP + H+ + 1,2-dihexadec-9-enoyl-sn-glycerol 3-phosphate → CDP-1,2-dihexadec-9-enoylglycerol + Diphosphate  (cytosol)
   Genes: WP_008891201.1

49. Phosphatidylglycerol synthase (n-C16:1), EC 2.7.8.5
   CDP-1,2-dihexadec-9-enoylglycerol + Glycerol 3-phosphate → CMP + H+ + Phosphatidylglycerophosphate (dihexadec-9-enoyl, n-C16:1)  (cytosol)
   Genes: WP_040822814.1

50. Phosphatidylglycerol phosphate phosphatase (n-C16:1), EC 3.1.3.27
   H2O + Phosphatidylglycerophosphate (dihexadec-9-enoyl, n-C16:1) → Phosphatidylglycerol (dihexadec-9-enoyl, n-C16:1) + Phosphate  (cytosol)
   Genes: WP_008891164.1

51. Phosphatidylserine syntase (n-C16:1), EC 2.7.8.8
   CDP-1,2-dihexadec-9-enoylglycerol + L-Serine → CMP + H+ + Phosphatidylserine (dihexadec-9-enoyl, n-C16:1)  (cytosol)

52. Phosphatidylserine decarboxylase (n-C16:1), EC 4.1.1.65
   H+ + Phosphatidylserine (dihexadec-9-enoyl, n-C16:1) → CO2 + Phosphatidylethanolamine (dihexadec-9enoyl, n-C16:1)  (cytosol)
   Genes: WP_008890308.1

53. Acylphosphatase (C16:1)
   H2O + Hexadecanoyl-phosphate (n-C16:1) → 2 H+ + Hexadecenoate (n-C16:1) + Phosphate  (cytosol)
   Genes: WP_008892222.1

54. Acyl-(acyl carrier protein):phosphate acyltransferase (C18:0)
   H+ + Octadecanoyl-ACP (n-C18:0ACP) + Phosphate → Acyl carrier protein + Octadecanoyl-phosphate (n-C18:0)  (cytosol)
   Genes: WP_051007644.1

55. Acyl-phosphate:glycerol-3-phosphate acyltransferase (C18:0)
   Glycerol 3-phosphate + Octadecanoyl-phosphate (n-C18:0) → 1-octadecanoyl-sn-glycerol 3-phosphate + H+ + Phosphate  (cytosol)
   Genes: WP_008890783.1

56. 1-octadecanoyl-sn-glycerol 3-phosphate O-acyltransferase (n-C18:0), EC 2.3.1.51
   1-octadecanoyl-sn-glycerol 3-phosphate + Octadecanoyl-ACP (n-C18:0ACP) → Acyl carrier protein + 1,2-dioctadecanoyl-sn-glycerol 3-phosphate  (cytosol)
   Genes: WP_008888853.1 or WP_008889152.1

57. CDP-diacylglycerol synthetase (n-C18:0), EC 2.7.7.41
   CTP + H+ + 1,2-dioctadecanoyl-sn-glycerol 3-phosphate → CDP-1,2-dioctadecanoylglycerol + Diphosphate  (cytosol)
   Genes: WP_008891201.1

58. Phosphatidylglycerol synthase (n-C18:0), EC 2.7.8.5
   CDP-1,2-dioctadecanoylglycerol + Glycerol 3-phosphate → CMP + H+ + Phosphatidylglycerophosphate (dioctadecanoyl, n-C18:0)  (cytosol)
   Genes: WP_040822814.1

59. Phosphatidylglycerol phosphate phosphatase (n-C18:0), EC 3.1.3.27
   H2O + Phosphatidylglycerophosphate (dioctadecanoyl, n-C18:0) → Phosphatidylglycerol (dioctadecanoyl, n-C18:0) + Phosphate  (cytosol)
   Genes: WP_008891164.1

60. Phosphatidylserine syntase (n-C18:0), EC 2.7.8.8
   CDP-1,2-dioctadecanoylglycerol + L-Serine → CMP + H+ + Phosphatidylserine (dioctadecanoyl, n-C18:0)  (cytosol)
   Genes: WP_008890307.1

61. Phosphatidylserine decarboxylase (n-C18:0), EC 4.1.1.65
   H+ + Phosphatidylserine (dioctadecanoyl, n-C18:0) → CO2 + Phosphatidylethanolamine (dioctadecanoyl, n-C18:0)  (cytosol)
   Genes: WP_008890308.1

62. Phosphatidate phosphatase (n-C18:0)
   H2O + 1,2-dioctadecanoyl-sn-glycerol 3-phosphate → 1,2-Diacyl-sn-glycerol (dioctadecanoyl, n-C18:0) + Phosphate  (cytosol)

63. Diacylglycerol kinase (n-C18:0)
   1,2-Diacyl-sn-glycerol (dioctadecanoyl, n-C18:0) + ATP → ADP + H+ + 1,2-dioctadecanoyl-sn-glycerol 3-phosphate  (cytosol)
   Genes: WP_008891534.1

64. Acylphosphatase (C18:0)
   H2O + Octadecanoyl-phosphate (n-C18:0) → 2 H+ + Octadecanoate (n-C18:0) + Phosphate  (cytosol)
   Genes: WP_008892222.1

65. Acyl-(acyl carrier protein):phosphate acyltransferase (C18:1)
   H+ + Cis-octadec-11-enoyl-[acyl-carrier protein] (n-C18:1) + Phosphate → Acyl carrier protein + Octadecanoyl-phosphate (n-C18:1)  (cytosol)
   Genes: WP_051007644.1

66. Acyl-phosphate:glycerol-3-phosphate acyltransferase (C18:1)
   Glycerol 3-phosphate + Octadecanoyl-phosphate (n-C18:1) → 1-octadec-11-enoyl-sn-glycerol 3-phosphate + H+ + Phosphate  (cytosol)
   Genes: WP_008890783.1

67. 1-octadec-7-enoyl-sn-glycerol 3-phosphate O-acyltransferase (n-C18:1), EC 2.3.1.51
   1-octadec-11-enoyl-sn-glycerol 3-phosphate + Cis-octadec-11-enoyl-[acyl-carrier protein] (n-C18:1) → Acyl carrier protein + 1,2-dioctadec-11-enoyl-sn-glycerol 3-phosphate  (cytosol)
   Genes: WP_008888853.1 or WP_008889152.1

68. CDP-diacylglycerol synthetase (n-C18:1), EC 2.7.7.41
   CTP + H+ + 1,2-dioctadec-11-enoyl-sn-glycerol 3-phosphate → CDP-1,2-dioctadec-11-enoylglycerol + Diphosphate  (cytosol)
   Genes: WP_008891201.1

69. Phosphatidylglycerol synthase (n-C18:1), EC 2.7.8.5
   CDP-1,2-dioctadec-11-enoylglycerol + Glycerol 3-phosphate → CMP + H+ + Phosphatidylglycerophosphate (dioctadec-11-enoyl, n-C18:1)  (cytosol)
   Genes: WP_040822814.1

70. Phosphatidylglycerol phosphate phosphatase (n-C18:1), EC 3.1.3.27
   H2O + Phosphatidylglycerophosphate (dioctadec-11-enoyl, n-C18:1) → Phosphatidylglycerol (dioctadec-11-enoyl, n-C18:1) + Phosphate  (cytosol)
   Genes: WP_008891164.1

71. Phosphatidylserine syntase (n-C18:1), EC 2.7.8.8
   CDP-1,2-dioctadec-11-enoylglycerol + L-Serine → CMP + H+ + Phosphatidylserine (dioctadec-11-enoyl, n-C18:1)  (cytosol)

72. Phosphatidylserine decarboxylase (n-C18:1), EC 4.1.1.65
   H+ + Phosphatidylserine (dioctadec-11-enoyl, n-C18:1) → CO2 + Phosphatidylethanolamine (dioctadec-11-enoyl, n-C18:1)  (cytosol)
   Genes: WP_008890308.1

73. Acylphosphatase (C18:1)
   H2O + Octadecanoyl-phosphate (n-C18:1) → 2 H+ + Octadecenoate (n-C18:1) + Phosphate  (cytosol)
   Genes: WP_008892222.1

74. Diacylglycerol kinase (n-C16:1)
   1,2-Diacyl-sn-glycerol (dihexadec-9-enoyl, n-C16:1) + ATP → ADP + H+ + 1,2-dihexadec-9-enoyl-sn-glycerol 3-phosphate  (cytosol)
   Genes: WP_008891534.1

75. Diacylglycerol kinase (n-C18:1)
   1,2-Diacyl-sn-glycerol (dioctadec-11-enoyl, n-C18:1) + ATP → ADP + H+ + 1,2-dioctadec-11-enoyl-sn-glycerol 3-phosphate  (cytosol)
   Genes: WP_008891534.1

76. Glycerophosphodiester phosphodiesterase (Glycerophosphocholine), EC 3.1.4.46
   Sn-Glycero-3-phosphocholine + H2O → Choline + Glycerol 3-phosphate + H+  (cytosol)
   Genes: WP_008889136.1 or WP_008890342.1

77. Glycerol-3-phosphate dehydrogenase (NAD), EC 1.1.1.94
   Glycerol 3-phosphate + Nicotinamide adenine dinucleotide ⇌ Dihydroxyacetone phosphate + H+ + Nicotinamide adenine dinucleotide - reduced  (cytosol)
   Genes: WP_008888585.1 or WP_008890589.1

78. Glycerophosphodiester phosphodiesterase (Glycerophosphocholine), EC 3.1.4.46
   Sn-Glycero-3-phosphocholine + H2O → Choline + Glycerol 3-phosphate + H+  (periplasm)
   Genes: WP_008890342.1

79. Glycerophosphodiester phosphodiesterase (Glycerophosphoethanolamine), EC 3.1.4.46
   Sn-Glycero-3-phosphoethanolamine + H2O → Ethanolamine + Glycerol 3-phosphate + H+  (cytosol)
   Genes: WP_008889136.1 or WP_008890342.1

80. Glycerophosphodiester phosphodiesterase (Glycerophosphoserine), EC 3.1.4.46
   Glycerophosphoserine + H2O → Glycerol 3-phosphate + H+ + L-Serine  (cytosol)
   Genes: WP_008889136.1 or WP_008890342.1

81. Glycerophosphodiester phosphodiesterase (Glycerophosphoserine), EC 3.1.4.46
   Glycerophosphoserine + H2O → Glycerol 3-phosphate + H+ + L-Serine  (periplasm)
   Genes: WP_008890342.1

82. Glycerophosphodiester phosphodiesterase (Glycerophosphoglycerol), EC 3.1.4.46
   Glycerophosphoglycerol + H2O → Glycerol + Glycerol 3-phosphate + H+  (cytosol)
   Genes: WP_008889136.1 or WP_008890342.1

83. Glycerophosphodiester phosphodiesterase (Glycerophosphoinositol), EC 3.1.4.44
   Sn-Glycero-3-phospho-1-inositol + H2O → Glycerol 3-phosphate + H+ + Myo-Inositol  (cytosol)
   Genes: WP_008889136.1 or WP_008890342.1

84. Glycerophosphodiester phosphodiesterase (Glycerophosphoinositol), EC 3.1.4.44
   Sn-Glycero-3-phospho-1-inositol + H2O → Glycerol 3-phosphate + H+ + Myo-Inositol  (periplasm)
   Genes: WP_008890342.1

85. Phosphatidate phosphatase (periplasmic, n-C16:1)
   H2O + 1,2-dihexadec-9-enoyl-sn-glycerol 3-phosphate → 1,2-Diacyl-sn-glycerol (dihexadec-9-enoyl, n-C16:1) + Phosphate  (periplasm)

86. Phosphatidate phosphatase (periplasmic, n-C18:1)
   H2O + 1,2-dioctadec-11-enoyl-sn-glycerol 3-phosphate → 1,2-Diacyl-sn-glycerol (dioctadec-11-enoyl, n-C18:1) + Phosphate  (periplasm)

87. Phosphatidylglycerol phosphate phosphatase (periplasm, n-C14:0), EC 3.1.3.27
   H2O + Phosphatidylglycerophosphate (didodecanoyl, n-C12:0) → Phosphatidylglycerol (didodecanoyl, n-C12:0) + Phosphate  (periplasm)
   Genes: WP_008891164.1

88. Phospholipase A2 (phosphatidylglycerol, n-C12:0) (periplasm)
   H2O + Phosphatidylglycerol (didodecanoyl, n-C12:0) → 1-Acyl-sn-glycero-3-phosphoglycerol (n-C12:0) + Dodecanoate (n-C12:0) + H+  (periplasm)

89. Lysophospholipase L1 (2-acylglycerophosphoglycerol, n-C12:0) (periplasm)
   1-Acyl-sn-glycero-3-phosphoglycerol (n-C12:0) + H2O → Dodecanoate (n-C12:0) + Glycerophosphoglycerol + H+  (periplasm)
   Genes: WP_008888531.1

90. Glycerophosphodiester phosphodiesterase (Glycerophosphoglycerol), EC 3.1.4.46
   Glycerophosphoglycerol + H2O → Glycerol + Glycerol 3-phosphate + H+  (periplasm)
   Genes: WP_008890342.1

91. Phosphatidylglycerol phosphate phosphatase (periplasm, n-C14:0)
   H2O + Phosphatidylglycerophosphate (ditetradecanoyl, n-C14:0) → Phosphatidylglycerol (ditetradecanoyl, n-C14:0) + Phosphate  (periplasm)
   Genes: WP_008891164.1

92. Phospholipase A2 (phosphatidylglycerol, n-C14:0) (periplasm)
   H2O + Phosphatidylglycerol (ditetradecanoyl, n-C14:0) → 1-Acyl-sn-glycero-3-phosphoglycerol (n-C14:0) + H+ + Tetradecanoate (n-C14:0)  (periplasm)

93. Lysophospholipase L1 (2-acylglycerophosphoglycerol, n-C14:0) (periplasm)
   1-Acyl-sn-glycero-3-phosphoglycerol (n-C14:0) + H2O → Glycerophosphoglycerol + H+ + Tetradecanoate (n-C14:0)  (periplasm)
   Genes: WP_008888531.1

94. Phosphatidylglycerol phosphate phosphatase (periplasm, n-C14:1)
   H2O + Phosphatidylglycerophosphate (ditetradec-7-enoyl, n-C14:1) → Phosphatidylglycerol (ditetradec-7-enoyl, n-C14:1) + Phosphate  (periplasm)
   Genes: WP_008891164.1

95. Phospholipase A2 (phosphatidylglycerol, n-C14:1) (periplasm)
   H2O + Phosphatidylglycerol (ditetradec-7-enoyl, n-C14:1) → 1-Acyl-sn-glycero-3-phosphoglycerol (n-C14:1) + H+ + Tetradecenoate (n-C14:1)  (periplasm)

96. Lysophospholipase L1 (2-acylglycerophosphoglycerol, n-C14:1) (periplasm)
   1-Acyl-sn-glycero-3-phosphoglycerol (n-C14:1) + H2O → Glycerophosphoglycerol + H+ + Tetradecenoate (n-C14:1)  (periplasm)
   Genes: WP_008888531.1

97. Phosphatidylglycerol phosphate phosphatase (periplasm, n-C16:0), EC 3.1.3.27
   H2O + Phosphatidylglycerophosphate (dihexadecanoyl, n-C16:0) → Phosphatidylglycerol (dihexadecanoyl, n-C16:0) + Phosphate  (periplasm)
   Genes: WP_008891164.1

98. Phospholipase A2 (phosphatidylglycerol, n-C16:0) (periplasm)
   H2O + Phosphatidylglycerol (dihexadecanoyl, n-C16:0) → 1-Acyl-sn-glycero-3-phosphoglycerol (n-C16:0) + H+ + Hexadecanoate (n-C16:0)  (periplasm)

99. Lysophospholipase L1 (2-acylglycerophosphoglycerol, n-C16:0) (periplasm)
   1-Acyl-sn-glycero-3-phosphoglycerol (n-C16:0) + H2O → Glycerophosphoglycerol + H+ + Hexadecanoate (n-C16:0)  (periplasm)
   Genes: WP_008888531.1

100. Phosphatidylglycerol phosphate phosphatase (periplasm, n-C16:1), EC 3.1.3.27
   H2O + Phosphatidylglycerophosphate (dihexadec-9-enoyl, n-C16:1) → Phosphatidylglycerol (dihexadec-9-enoyl, n-C16:1) + Phosphate  (periplasm)
   Genes: WP_008891164.1

101. Phospholipase A2 (phosphatidylglycerol, n-C16:1) (periplasm)
   H2O + Phosphatidylglycerol (dihexadec-9-enoyl, n-C16:1) → 1-Acyl-sn-glycero-3-phosphoglycerol (n-C16:1) + H+ + Hexadecenoate (n-C16:1)  (periplasm)

102. Lysophospholipase L1 (2-acylglycerophosphoglycerol, n-C16:1) (periplasm)
   1-Acyl-sn-glycero-3-phosphoglycerol (n-C16:1) + H2O → Glycerophosphoglycerol + H+ + Hexadecenoate (n-C16:1)  (periplasm)
   Genes: WP_008888531.1

103. Phosphatidylglycerol phosphate phosphatase (periplasm, n-C18:0), EC 3.1.3.27
   H2O + Phosphatidylglycerophosphate (dioctadecanoyl, n-C18:0) → Phosphatidylglycerol (dioctadecanoyl, n-C18:0) + Phosphate  (periplasm)
   Genes: WP_008891164.1

104. Phospholipase A2 (phosphatidylglycerol, n-C18:0) (periplasm)
   H2O + Phosphatidylglycerol (dioctadecanoyl, n-C18:0) → 1-Acyl-sn-glycero-3-phosphoglycerol (n-C18:0) + H+ + Octadecanoate (n-C18:0)  (periplasm)

105. Lysophospholipase L1 (2-acylglycerophosphoglycerol, n-C18:0) (periplasm)
   1-Acyl-sn-glycero-3-phosphoglycerol (n-C18:0) + H2O → Glycerophosphoglycerol + H+ + Octadecanoate (n-C18:0)  (periplasm)
   Genes: WP_008888531.1

106. Phosphatidylglycerol phosphate phosphatase (periplasm, n-C18:1), EC 3.1.3.27
   H2O + Phosphatidylglycerophosphate (dioctadec-11-enoyl, n-C18:1) → Phosphatidylglycerol (dioctadec-11-enoyl, n-C18:1) + Phosphate  (periplasm)
   Genes: WP_008891164.1

107. Phospholipase A2 (phosphatidylglycerol, n-C18:1) (periplasm)
   H2O + Phosphatidylglycerol (dioctadec-11-enoyl, n-C18:1) → 1-Acyl-sn-glycero-3-phosphoglycerol (n-C18:1) + H+ + Octadecenoate (n-C18:1)  (periplasm)

108. Lysophospholipase L1 (2-acylglycerophosphoglycerol, n-C18:1) (periplasm)
   1-Acyl-sn-glycero-3-phosphoglycerol (n-C18:1) + H2O → Glycerophosphoglycerol + H+ + Octadecenoate (n-C18:1)  (periplasm)
   Genes: WP_008888531.1

109. Phospholipase A2 (phosphatidate, n-C12:0) (periplasm), EC 3.1.1.4
   H2O + 1,2-didodecanoyl-sn-glycerol 3-phosphate → 1-dodecanoyl-sn-glycerol 3-phosphate + Dodecanoate (n-C12:0) + H+  (periplasm)

110. Lysophospholipase L1 (2-acylglycerophosphotidate, n-C12:0) (periplasm), EC 3.1.1.5
   1-dodecanoyl-sn-glycerol 3-phosphate + H2O → Dodecanoate (n-C12:0) + Glycerol 3-phosphate + H+  (periplasm)
   Genes: WP_008888531.1

111. Phospholipase A2 (phosphatidate, n-C14:0) (periplasm), EC 3.1.1.4
   H2O + 1,2-ditetradecanoyl-sn-glycerol 3-phosphate → 1-tetradecanoyl-sn-glycerol 3-phosphate + H+ + Tetradecanoate (n-C14:0)  (periplasm)

112. Lysophospholipase L1 (2-acylglycerophosphotidate, n-C14:0) (periplasm), EC 3.1.1.5
   1-tetradecanoyl-sn-glycerol 3-phosphate + H2O → Glycerol 3-phosphate + H+ + Tetradecanoate (n-C14:0)  (periplasm)
   Genes: WP_008888531.1

113. Phospholipase A2 (phosphatidate, n-C14:1) (periplasm), EC 3.1.1.4
   H2O + 1,2-ditetradec-7-enoyl-sn-glycerol 3-phosphate → 1-tetradec-7-enoyl-sn-glycerol 3-phosphate + H+ + Tetradecenoate (n-C14:1)  (periplasm)

114. Lysophospholipase L1 (2-acylglycerophosphotidate, n-C14:1) (periplasm), EC 3.1.1.5
   1-tetradec-7-enoyl-sn-glycerol 3-phosphate + H2O → Glycerol 3-phosphate + H+ + Tetradecenoate (n-C14:1)  (periplasm)
   Genes: WP_008888531.1

115. Phospholipase A2 (phosphatidate, n-C16:0) (periplasm), EC 3.1.1.4
   H2O + 1,2-dihexadecanoyl-sn-glycerol 3-phosphate → 1-hexadecanoyl-sn-glycerol 3-phosphate + H+ + Hexadecanoate (n-C16:0)  (periplasm)

116. Lysophospholipase L1 (2-acylglycerophosphotidate, n-C16:0) (periplasm), EC 3.1.1.5
   1-hexadecanoyl-sn-glycerol 3-phosphate + H2O → Glycerol 3-phosphate + H+ + Hexadecanoate (n-C16:0)  (periplasm)
   Genes: WP_008888531.1

117. Phospholipase A2 (phosphatidate, n-C16:1) (periplasm)
   H2O + 1,2-dihexadec-9-enoyl-sn-glycerol 3-phosphate → 1-hexadec-9-enoyl-sn-glycerol 3-phosphate + H+ + Hexadecenoate (n-C16:1)  (periplasm)

118. Lysophospholipase L1 (2-acylglycerophosphotidate, n-C16:1) (periplasm)
   1-hexadec-9-enoyl-sn-glycerol 3-phosphate + H2O → Glycerol 3-phosphate + H+ + Hexadecenoate (n-C16:1)  (periplasm)
   Genes: WP_008888531.1

119. Phospholipase A2 (phosphatidate, n-C18:0) (periplasm), EC 3.1.1.4
   H2O + 1,2-dioctadecanoyl-sn-glycerol 3-phosphate → 1-octadecanoyl-sn-glycerol 3-phosphate + H+ + Octadecanoate (n-C18:0)  (periplasm)

120. Lysophospholipase L1 (2-acylglycerophosphotidate, n-C18:0) (periplasm), EC 3.1.1.5
   1-octadecanoyl-sn-glycerol 3-phosphate + H2O → Glycerol 3-phosphate + H+ + Octadecanoate (n-C18:0)  (periplasm)
   Genes: WP_008888531.1

121. Phospholipase A2 (phosphatidate, n-C18:1) (periplasm)
   H2O + 1,2-dioctadec-11-enoyl-sn-glycerol 3-phosphate → 1-octadec-11-enoyl-sn-glycerol 3-phosphate + H+ + Octadecenoate (n-C18:1)  (periplasm)

122. Lysophospholipase L1 (2-acylglycerophosphotidate, n-C18:1) (periplasm)
   1-octadec-11-enoyl-sn-glycerol 3-phosphate + H2O → Glycerol 3-phosphate + H+ + Octadecenoate (n-C18:1)  (periplasm)
   Genes: WP_008888531.1

123. Phospholipase A2 (phosphatidylethanolamine, n-C12:0) (periplasm)
   H2O + Phosphatidylethanolamine (didodecanoyl, n-C12:0) → 1-Acyl-sn-glycero-3-phosphoethanolamine (n-C12:0) + Dodecanoate (n-C12:0) + H+  (periplasm)

124. Lysophospholipase L1 (2-acylglycerophosphoethanolamine, n-C12:0) (periplasm)
   1-Acyl-sn-glycero-3-phosphoethanolamine (n-C12:0) + H2O → Dodecanoate (n-C12:0) + Sn-Glycero-3-phosphoethanolamine + H+  (periplasm)
   Genes: WP_008888531.1

125. Glycerophosphodiester phosphodiesterase (Glycerophosphoethanolamine), EC 3.1.4.46
   Sn-Glycero-3-phosphoethanolamine + H2O → Ethanolamine + Glycerol 3-phosphate + H+  (periplasm)
   Genes: WP_008890342.1

126. Phospholipase A2 (phosphatidylethanolamine, n-C14:0) (periplasm)
   H2O + Phosphatidylethanolamine (ditetradecanoyl, n-C14:0) → 1-Acyl-sn-glycero-3-phosphoethanolamine (n-C14:0) + H+ + Tetradecanoate (n-C14:0)  (periplasm)

127. Lysophospholipase L1 (2-acylglycerophosphoethanolamine, n-C14:0) (periplasm)
   1-Acyl-sn-glycero-3-phosphoethanolamine (n-C14:0) + H2O → Sn-Glycero-3-phosphoethanolamine + H+ + Tetradecanoate (n-C14:0)  (periplasm)
   Genes: WP_008888531.1

128. Phospholipase A2 (phosphatidylethanolamine, n-C14:1) (periplasm)
   H2O + Phosphatidylethanolamine (ditetradec-7-enoyl, n-C14:1) → 1-Acyl-sn-glycero-3-phosphoethanolamine (n-C14:1) + H+ + Tetradecenoate (n-C14:1)  (periplasm)

129. Lysophospholipase L1 (2-acylglycerophosphoethanolamine, n-C14:1) (periplasm)
   1-Acyl-sn-glycero-3-phosphoethanolamine (n-C14:1) + H2O → Sn-Glycero-3-phosphoethanolamine + H+ + Tetradecenoate (n-C14:1)  (periplasm)
   Genes: WP_008888531.1

130. Phospholipase A2 (phosphatidylethanolamine, n-C16:0) (periplasm)
   H2O + Phosphatidylethanolamine (dihexadecanoyl, n-C16:0) → 1-Acyl-sn-glycero-3-phosphoethanolamine (n-C16:0) + H+ + Hexadecanoate (n-C16:0)  (periplasm)

131. Lysophospholipase L1 (2-acylglycerophosphoethanolamine, n-C16:0) (periplasm)
   1-Acyl-sn-glycero-3-phosphoethanolamine (n-C16:0) + H2O → Sn-Glycero-3-phosphoethanolamine + H+ + Hexadecanoate (n-C16:0)  (periplasm)
   Genes: WP_008888531.1

132. Phospholipase A2 (phosphatidylethanolamine, n-C16:1) (periplasm)
   H2O + Phosphatidylethanolamine (dihexadec-9enoyl, n-C16:1) → 1-Acyl-sn-glycero-3-phosphoethanolamine (n-C16:1) + H+ + Hexadecenoate (n-C16:1)  (periplasm)

133. Lysophospholipase L1 (2-acylglycerophosphoethanolamine, n-C16:1) (periplasm)
   1-Acyl-sn-glycero-3-phosphoethanolamine (n-C16:1) + H2O → Sn-Glycero-3-phosphoethanolamine + H+ + Hexadecenoate (n-C16:1)  (periplasm)
   Genes: WP_008888531.1

134. Phospholipase A2 (phosphatidylethanolamine, n-C18:0) (periplasm)
   H2O + Phosphatidylethanolamine (dioctadecanoyl, n-C18:0) → 1-Acyl-sn-glycero-3-phosphoethanolamine (n-C18:0) + H+ + Octadecanoate (n-C18:0)  (periplasm)

135. Lysophospholipase L1 (2-acylglycerophosphoethanolamine, n-C18:0) (periplasm)
   1-Acyl-sn-glycero-3-phosphoethanolamine (n-C18:0) + H2O → Sn-Glycero-3-phosphoethanolamine + H+ + Octadecanoate (n-C18:0)  (periplasm)
   Genes: WP_008888531.1

136. Phospholipase A2 (phosphatidylethanolamine, n-C18:1) (periplasm)
   H2O + Phosphatidylethanolamine (dioctadec-11-enoyl, n-C18:1) → 1-Acyl-sn-glycero-3-phosphoethanolamine (n-C18:1) + H+ + Octadecenoate (n-C18:1)  (periplasm)

137. Lysophospholipase L1 (2-acylglycerophosphoethanolamine, n-C18:1) (periplasm)
   1-Acyl-sn-glycero-3-phosphoethanolamine (n-C18:1) + H2O → Sn-Glycero-3-phosphoethanolamine + H+ + Octadecenoate (n-C18:1)  (periplasm)
   Genes: WP_008888531.1

Genes: WP_051007644.1, WP_008888853.1, WP_008889152.1, WP_008890783.1, WP_008892222.1, WP_008891534.1, WP_008891201.1, WP_008888585.1, WP_008890589.1, WP_008889136.1, WP_008890342.1, WP_008888531.1, WP_008891164.1, WP_040822814.1, WP_008890308.1, WP_008890307.1

Subsystem: Glycerophospholipid metabolism